Organism: Marinospirillum alkaliphilum DSM 21637. Proteins placed by automatic annotation (unreviewed entries).

Sub-pathway: L-cysteine from L-serine
Step 2 of 2: cysteine synthase (EC 2.5.1.47). Genes: SAMN02745752_00099 (A0A1K1TFZ0)
  O-acetyl-L-serine + hydrogen sulfide = L-cysteine + acetate [RHEA:14829]

Pathway: L-cysteine biosynthesis (amino-acid biosynthesis) in Marinospirillum alkaliphilum DSM 21637.
